Organism: Solanum lycopersicum

Receptors in cell-cell communication lists:
K4BTF5: listed by PlantPhoneDB; from orthologs
K4CWP8: listed by PlantPhoneDB; from orthologs
K4DFY9: listed by PlantPhoneDB; from orthologs
K4DHL8: listed by PlantPhoneDB; from orthologs

Ligand: SlArf